Organism: Quercus lobata
Source: MapMan bin assignment (PLAZA 5.0)

Genes assigned to this bin (1):
- QL01p016041

MapMan bin: Lipid metabolism > glycerolipid biosynthesis > phosphatidylethanolamine > mitochondrial phosphatidylserine decarboxylation pathway > membrane juxtaposition-dependent route > MICOS complex > component DGS1
Identifier: 5.2.4.3.2.1.3
Parent bin: Lipid metabolism > glycerolipid biosynthesis > phosphatidylethanolamine > mitochondrial phosphatidylserine decarboxylation pathway > membrane juxtaposition-dependent route > MICOS complex
